GDP-L-fucose biosynthesis via de novo pathway in Rhipidura dahli

Class: Nucleotide-sugar biosynthesis. Proteins placed by automatic annotation (unreviewed entries).

Sub-pathway: GDP-L-fucose from GDP-alpha-D-mannose
Step 1 of 2: GDP-mannose 4,6-dehydratase (EC 4.2.1.47). Genes: Gmds (RHIDAH_R03678, A0A7K9W486)
  GDP-alpha-D-mannose = GDP-4-dehydro-alpha-D-rhamnose + H2O [RHEA:23820]
Step 2 of 2: GDP-L-fucose synthase (EC 1.1.1.271). Genes: Tsta3 (RHIDAH_R11851, A0A7K9WEM1)
  GDP-beta-L-fucose + NADP(+) = GDP-4-dehydro-alpha-D-rhamnose + NADPH + H(+) [RHEA:18885]
